Mycolic acid biosynthesis in Mycobacterium lehmannii

Class: Lipid metabolism. Proteins placed by automatic annotation (unreviewed entries).

Member: enoyl-[acyl-carrier-protein] reductase (NADH) (EC 1.3.1.9). Genes: AU192_03530 (A0A101A8P0)
  a 2,3-saturated acyl-CoA + NAD(+) = a (2E)-enoyl-CoA + NADH + H(+) [RHEA:18177]
  a 2,3-saturated acyl-[ACP] + NAD(+) = a (2E)-enoyl-[ACP] + NADH + H(+) [RHEA:10240]
Other members. Genes: AU192_18385 (A0A101A6D9), AU192_12840 (A0A101AET1), AU192_12845 (A0A101AEU3)
